Organism: Noviherbaspirillum saxi. Proteins placed by automatic annotation (unreviewed entries).

Member: UDP-N-acetylglucosamine diphosphorylase (EC 2.7.7.23); glucosamine-1-phosphate N-acetyltransferase (EC 2.3.1.157). Genes: glmU (D3871_15520, A0A3A3FZY5)
  N-acetyl-alpha-D-glucosamine 1-phosphate + UTP + H(+) = UDP-N-acetyl-alpha-D-glucosamine + diphosphate [RHEA:13509]
  alpha-D-glucosamine 1-phosphate + acetyl-CoA = N-acetyl-alpha-D-glucosamine 1-phosphate + CoA + H(+) [RHEA:13725]
Member: UDP-3-O-(3-hydroxymyristoyl)glucosamine N-acyltransferase (EC 2.3.1.191). Genes: lpxD (D3871_18480, A0A3A3FJI7)
  a UDP-3-O-[(3R)-3-hydroxyacyl]-alpha-D-glucosamine + a (3R)-hydroxyacyl-[ACP] = a UDP-2-N,3-O-bis[(3R)-3-hydroxyacyl]-alpha-D-glucosamine + holo-[ACP] + H(+) [RHEA:53836]
Member: lipid-A-disaccharide synthase (EC 2.4.1.182). Genes: lpxB (D3871_18495, A0A3A3FJE2)
  a lipid X + a UDP-2-N,3-O-bis[(3R)-3-hydroxyacyl]-alpha-D-glucosamine = a lipid A disaccharide + UDP + H(+) [RHEA:67828]

Pathway: LPS lipid A biosynthesis (bacterial outer membrane biogenesis) in Noviherbaspirillum saxi.
